# Glycolysis / Gluconeogenesis - Rhizobium oryzihabitans
KEGG pathway roy00010
Organism: Rhizobium oryzihabitans (Prokaryotes > Bacteria > Alphaproteobacteria > Rhizobium)
The steps and any description are KEGG's general ones. This genome's genes are matched to them by orthology.
Class: Metabolism > Carbohydrate metabolism

Glycolysis, core module involving three-carbon compounds (module M00002, complete in this genome):
1. Glycerone phosphate <=> D-Glyceraldehyde 3-phosphate. D-Glyceraldehyde 3-phosphate <=> Glycerone phosphate (R01015, EC 5.3.1.1). Catalysed by triosephosphate isomerase (TIM): G3A56_03035.
2. D-Glyceraldehyde 3-phosphate <=> 3-Phospho-D-glyceroyl phosphate. D-Glyceraldehyde 3-phosphate + Orthophosphate + NAD+ <=> 3-Phospho-D-glyceroyl phosphate + NADH + H+ (R01061, EC 1.2.1.12). Catalysed by glyceraldehyde 3-phosphate dehydrogenase (phosphorylating): gap (G3A56_20640).
3. 3-Phospho-D-glyceroyl phosphate <=> 3-Phospho-D-glycerate. ATP + 3-Phospho-D-glycerate <=> ADP + 3-Phospho-D-glyceroyl phosphate (R01512, EC 2.7.2.3). Catalysed by phosphoglycerate kinase: G3A56_20655.
4. 3-Phospho-D-glycerate <=> 2-Phospho-D-glycerate. 2-Phospho-D-glycerate <=> 3-Phospho-D-glycerate (R01518, EC 5.4.2.12). Catalysed by 2,3-bisphosphoglycerate-independent phosphoglycerate mutase: G3A56_19155.
5. 2-Phospho-D-glycerate <=> Phosphoenolpyruvate. 2-Phospho-D-glycerate <=> Phosphoenolpyruvate + H2O (R00658, EC 4.2.1.11). Catalysed by enolase 1/2/3: eno (G3A56_03950).
6. Phosphoenolpyruvate => Pyruvate. ATP + Pyruvate <=> ADP + Phosphoenolpyruvate (R00200, EC 2.7.1.40). Catalysed by pyruvate kinase: pyk (G3A56_20775).

Pyruvate oxidation, pyruvate => acetyl-CoA (module M00307, complete in this genome):
1. Pyruvate + Thiamin diphosphate => 2-(alpha-Hydroxyethyl)thiamine diphosphate. Pyruvate + Thiamin diphosphate <=> 2-(alpha-Hydroxyethyl)thiamine diphosphate + CO2 (R00014, EC 1.2.4.1). Catalysed by pyruvate dehydrogenase E1 component subunit alpha: pdhA (G3A56_03940); pyruvate dehydrogenase E1 component subunit beta: G3A56_03935.
2. 2-(alpha-Hydroxyethyl)thiamine diphosphate + Enzyme N6-(lipoyl)lysine <=> [Dihydrolipoyllysine-residue acetyltransferase] S-acetyldihydrolipoyllysine + Thiamin diphosphate (R03270, EC 1.2.4.1). Catalysed by pyruvate dehydrogenase E1 component subunit alpha: pdhA; pyruvate dehydrogenase E1 component subunit beta: G3A56_03935.
3. [Dihydrolipoyllysine-residue acetyltransferase] S-acetyldihydrolipoyllysine <=> Acetyl-CoA + Enzyme N6-(dihydrolipoyl)lysine. Acetyl-CoA + Enzyme N6-(dihydrolipoyl)lysine <=> CoA + [Dihydrolipoyllysine-residue acetyltransferase] S-acetyldihydrolipoyllysine (R02569, EC 2.3.1.12). Catalysed by pyruvate dehydrogenase E2 component (dihydrolipoyllysine-residue acetyltransferase): G3A56_03930.
Alternative to steps 1-3: Pyruvate => Acetyl-CoA. Pyruvate + CoA + NAD+ <=> Acetyl-CoA + CO2 + NADH + H+ (R00209, EC 1.2.1.104). Catalysed by pyruvate dehydrogenase E1 component subunit alpha: pdhA; pyruvate dehydrogenase E1 component subunit beta: G3A56_03935; dihydrolipoyl dehydrogenase: lpdA (G3A56_03920), G3A56_12615; pyruvate dehydrogenase E2 component (dihydrolipoyllysine-residue acetyltransferase): G3A56_03930.
4. Enzyme N6-(dihydrolipoyl)lysine <=> Enzyme N6-(lipoyl)lysine. Enzyme N6-(dihydrolipoyl)lysine + NAD+ <=> Enzyme N6-(lipoyl)lysine + NADH + H+ (R07618, EC 1.8.1.4). Catalysed by dihydrolipoyl dehydrogenase: lpdA, G3A56_12615.

Glycolysis (Embden-Meyerhof pathway), glucose => pyruvate (module M00001, partly present):
1. alpha-D-Glucose => alpha-D-Glucose 6-phosphate. ATP + alpha-D-Glucose <=> ADP + alpha-D-Glucose 6-phosphate (R01786, EC 2.7.1.2). Catalysed by glucokinase: G3A56_10580.
2. alpha-D-Glucose 6-phosphate <=> D-Fructose 6-phosphate (R13199, EC 5.3.1.9). Catalysed by glucose-6-phosphate isomerase: pgi (G3A56_09450).
3. D-Fructose 6-phosphate => D-Fructose 1,6-bisphosphate. Reaction R00756 or R05805. No gene is listed for this step.
4. D-Fructose 1,6-bisphosphate <=> Glycerone phosphate + D-Glyceraldehyde 3-phosphate (R01068, EC 4.1.2.13). Catalysed by fructose-bisphosphate aldolase, class I: G3A56_20660.
5. Glycerone phosphate <=> D-Glyceraldehyde 3-phosphate. Reaction R01015 (G3A56_03035), as in step 1 of module M00002.
6. D-Glyceraldehyde 3-phosphate <=> 3-Phospho-D-glyceroyl phosphate. Reaction R01061 (gap), as in step 2 of module M00002.
7. 3-Phospho-D-glyceroyl phosphate <=> 3-Phospho-D-glycerate. Reaction R01512 (G3A56_20655), as in step 3 of module M00002.
8. 3-Phospho-D-glycerate <=> 2-Phospho-D-glycerate. Reaction R01518 (G3A56_19155), as in step 4 of module M00002.
9. 2-Phospho-D-glycerate <=> Phosphoenolpyruvate. Reaction R00658 (eno), as in step 5 of module M00002.
10. Phosphoenolpyruvate => Pyruvate. Reaction R00200 (pyk), as in step 6 of module M00002.

Further reactions:
Oxaloacetate => Phosphoenolpyruvate. ATP + Oxaloacetate <=> ADP + Phosphoenolpyruvate + CO2 (R00341, EC 4.1.1.49). Catalysed by phosphoenolpyruvate carboxykinase (ATP): G3A56_11445.
alpha-D-Glucose <=> beta-D-Glucose (R01602, EC 5.1.3.3). Catalysed by aldose 1-epimerase: G3A56_12180, G3A56_22600.
beta-D-Glucose => beta-D-Glucose 6-phosphate. ATP + beta-D-Glucose <=> ADP + beta-D-Glucose 6-phosphate (R01600, EC 2.7.1.2). Catalysed by glucokinase: G3A56_10580.
alpha-D-Glucose 6-phosphate <=> beta-D-Glucose 6-phosphate (R02739, EC 5.3.1.9). Catalysed by glucose-6-phosphate isomerase: pgi.
alpha-D-Glucose 6-phosphate <=> beta-D-Fructose 6-phosphate (R02740, EC 5.3.1.9). Catalysed by glucose-6-phosphate isomerase: pgi.
D-Fructose 6-phosphate <=> D-Fructose 1,6-bisphosphate. Diphosphate + D-Fructose 6-phosphate <=> Orthophosphate + D-Fructose 1,6-bisphosphate (R00764, EC 2.7.1.90). Catalysed by diphosphate-dependent phosphofructokinase: G3A56_15365.
Acetate => Acetyl-CoA. ATP + Acetate + CoA <=> AMP + Diphosphate + Acetyl-CoA (R00235, EC 6.2.1.1). Catalysed by acetyl-CoA synthetase: acs (G3A56_12065).
Acetaldehyde <=> Acetate. Acetaldehyde + NAD+ + H2O <=> Acetate + NADH + H+ (R00710, EC 1.2.1.3). Catalysed by aldehyde dehydrogenase (NAD+): G3A56_18815.
Acetaldehyde <=> Acetate. Acetaldehyde + NADP+ + H2O <=> Acetate + NADPH + H+ (R00711, EC 1.2.1.-). Catalysed by aldehyde dehydrogenase: G3A56_14845.
Ethanol <=> Acetaldehyde. Ethanol + NADP+ <=> Acetaldehyde + NADPH + H+ (R00746, EC 1.1.1.2). Catalysed by alcohol dehydrogenase (NADP+): G3A56_03315, G3A56_15800.
Ethanol <=> Acetaldehyde. Ethanol + NAD+ <=> Acetaldehyde + NADH + H+ (R00754, EC 1.1.1.1). Catalysed by S-(hydroxymethyl)glutathione dehydrogenase / alcohol dehydrogenase: G3A56_02790; alcohol dehydrogenase, propanol-preferring: adhP (G3A56_07975), G3A56_15205.
D-Glucose 1-phosphate => alpha-D-Glucose. D-Glucose 1-phosphate + H2O <=> alpha-D-Glucose + Orthophosphate (R00947, EC 3.1.3.10). Catalysed by glucose-1-phosphatase: G3A56_27120.
D-Glucose 1-phosphate <=> alpha-D-Glucose 6-phosphate (R00959, EC 5.4.2.2). Catalysed by phosphoglucomutase: G3A56_22560.

Modules complete in this genome:
Glycolysis, core module involving three-carbon compounds (M00002)
Pyruvate oxidation, pyruvate => acetyl-CoA (M00307)
